EMBL GEMs Caryophanon latum DSM 14151: Membrane Lipid Metabolism
Organism: Caryophanon latum DSM 14151
43 reactions and 17 genes.
The model file names no subsystems; reactions are grouped by the subsystem or pathway that their identifiers have in BiGG, VMH, KEGG or MetaCyc, so a group may be only a fragment of its pathway.

- Butanoyl-CoA + Flavin adenine dinucleotide oxidized <=> Crotonoyl-CoA + Flavin adenine dinucleotide reduced in the cytosol. Acyl-CoA dehydrogenase (butanoyl-CoA) (EC 1.3.99.3), encoded by WP_066463508.1 or WP_066464698.1.
- (S)-3-Hydroxybutanoyl-CoA <=> Crotonoyl-CoA + H2O in the cytosol. 3-hydroxyacyl-CoA dehydratase (3-hydroxybutanoyl-CoA) (EC 4.2.1.55), encoded by WP_066462042.1 or WP_066464184.1 or WP_083995232.1.
- Flavin adenine dinucleotide oxidized + Hexanoyl-CoA (n-C6:0CoA) <=> Flavin adenine dinucleotide reduced + Trans-Hex-2-enoyl-CoA in the cytosol. Acyl-CoA dehydrogenase (hexanoyl-CoA) (EC 1.3.99.3), encoded by WP_066463508.1 or WP_066464698.1.
- (S)-3-Hydroxyhexanoyl-CoA <=> H2O + Trans-Hex-2-enoyl-CoA in the cytosol. 3-hydroxyacyl-CoA dehydratase (3-hydroxyhexanoyl-CoA) (EC 4.2.1.74), encoded by WP_066461988.1 or WP_066462042.1 or WP_066463817.1 or WP_066464184.1 or WP_083995232.1.
- Flavin adenine dinucleotide oxidized + Octanoyl-CoA (n-C8:0CoA) <=> Flavin adenine dinucleotide reduced + Trans-Oct-2-enoyl-CoA in the cytosol. Acyl-CoA dehydrogenase (octanoyl-CoA) (EC 1.3.99.3), encoded by WP_066464698.1.
- (S)-3-Hydroxyoctanoyl-CoA <=> H2O + Trans-Oct-2-enoyl-CoA in the cytosol. 3-hydroxyacyl-CoA dehydratase (3-hydroxyoctanoyl-CoA) (EC 4.2.1.74), encoded by WP_066461988.1 or WP_066462042.1 or WP_066463817.1 or WP_066464184.1 or WP_083995232.1.
- Dodecanoyl-CoA (n-C12:0CoA) + Flavin adenine dinucleotide oxidized => Trans-Dodec-2-enoyl-CoA + Flavin adenine dinucleotide reduced in the cytosol. Acyl-CoA dehydrogenase (dodecanoyl-CoA) (EC 1.3.99.3), encoded by WP_066464698.1.
- (S)-3-Hydroxydodecanoyl-CoA <=> Trans-Dodec-2-enoyl-CoA + H2O in the cytosol. 3-hydroxyacyl-CoA dehydratase (3-hydroxydodecanoyl-CoA) (EC 4.2.1.74), encoded by WP_066462042.1 or WP_066464184.1 or WP_083995232.1.
- Flavin adenine dinucleotide oxidized + Tetradecanoyl-CoA (n-C14:0CoA) <=> Flavin adenine dinucleotide reduced + Trans-Tetradec-2-enoyl-CoA in the cytosol. Acyl-CoA dehydrogenase (tetradecanoyl-CoA) (EC 1.3.99.3), encoded by WP_066464698.1.
- Tetradecenoyl-CoA (n-C14:1CoA) <=> Trans-Tetradec-2-enoyl-CoA in the cytosol. 3-cis-2-trans-enoyl-CoA isomerase (EC 5.3.3.8), encoded by WP_066462042.1 or WP_066462262.1 or WP_066464184.1 or WP_083995232.1.
- (S)-3-Hydroxytetradecanoyl-CoA <=> H2O + Trans-Tetradec-2-enoyl-CoA in the cytosol. 3-hydroxyacyl-CoA dehydratase (3-hydroxytetradecanoyl-CoA) (EC 4.2.1.74), encoded by WP_066461988.1 or WP_066462042.1 or WP_066463817.1 or WP_066464184.1 or WP_083995232.1.
- Flavin adenine dinucleotide oxidized + Stearoyl-CoA (n-C18:0CoA) <=> Flavin adenine dinucleotide reduced + Trans-Octadec-2-enoyl-CoA in the cytosol. Acyl-CoA dehydrogenase (octadecanoyl-CoA), encoded by WP_066464698.1.
- Octadecenoyl-CoA (n-C18:1CoA) <=> Trans-Octadec-2-enoyl-CoA in the cytosol. 3-cis-2-trans-enoyl-CoA isomerase (EC 5.3.3.8), encoded by WP_066462042.1 or WP_066462262.1 or WP_066464184.1 or WP_083995232.1.
- (S)-3-Hydroxyoctadecanoyl-CoA <=> H2O + Trans-Octadec-2-enoyl-CoA in the cytosol. 3-hydroxyacyl-CoA dehydratase (3-hydroxyoctadecanoyl-CoA) (EC 4.2.1.134), encoded by WP_066462042.1 or WP_066464184.1 or WP_083995232.1.
- Hexadecenoyl-CoA (n-C16:1CoA) <=> Trans-Hexadec-2-enoyl-CoA in the cytosol. 3-cis-2-trans-enoyl-CoA isomerase (EC 5.3.3.8), encoded by WP_066462042.1 or WP_066462262.1 or WP_066464184.1 or WP_083995232.1.
- Flavin adenine dinucleotide oxidized + Palmitoyl-CoA (n-C16:0CoA) <=> Flavin adenine dinucleotide reduced + Trans-Hexadec-2-enoyl-CoA in the cytosol. Acyl-CoA dehydrogenase (hexadecanoyl-CoA) (EC 1.3.99.3), encoded by WP_066464698.1.
- (S)-3-Hydroxyhexadecanoyl-CoA <=> H2O + Trans-Hexadec-2-enoyl-CoA in the cytosol. 3-hydroxyacyl-CoA dehydratase (3-hydroxyhexadecanoyl-CoA) (EC 4.2.1.74), encoded by WP_066461988.1 or WP_066462042.1 or WP_066463817.1 or WP_066464184.1 or WP_083995232.1.
- (S)-3-Hydroxybutanoyl-CoA + Nicotinamide adenine dinucleotide => Acetoacetyl-CoA + H+ + Nicotinamide adenine dinucleotide - reduced in the cytosol. 3-hydroxyacyl-CoA dehydrogenase (acetoacetyl-CoA) (EC 1.1.1.35), encoded by WP_066462262.1.
- 2 Acetyl-CoA <=> Acetoacetyl-CoA + Coenzyme A in the cytosol. Acetyl-CoA C-acetyltransferase (EC 2.3.1.9), encoded by WP_066465212.1 or WP_066466334.1.
- (S)-3-Hydroxyoctadecanoyl-CoA + Nicotinamide adenine dinucleotide => 3-Oxooctadecanoyl-CoA + H+ + Nicotinamide adenine dinucleotide - reduced in the cytosol. 3-hydroxyacyl-CoA dehydrogenase (3-oxooctadecanoyl-CoA) (EC 1.1.1.35), encoded by WP_066462262.1.
- 3-Oxooctadecanoyl-CoA + Coenzyme A <=> Acetyl-CoA + Palmitoyl-CoA (n-C16:0CoA) in the cytosol. Acetyl-CoA acyltransferase (hexadecanoyl-CoA), (r), encoded by WP_066465212.1.
- Acetyl-CoA + Butanoyl-CoA <=> 3-Oxohexanoyl-CoA + Coenzyme A in the cytosol. Acetyl-CoA C-acyltransferase (butanoyl-CoA) (r) (EC 2.3.1.9), encoded by WP_066462386.1 or WP_066465212.1.
- 3-Oxohexanoyl-CoA + H+ + Nicotinamide adenine dinucleotide - reduced <=> (S)-3-Hydroxyhexanoyl-CoA + Nicotinamide adenine dinucleotide in the cytosol. 3-hydroxyacyl-CoA dehydrogenase (3-oxohexanoyl-CoA) (EC 1.1.1.35), encoded by WP_066462385.1.
- (S)-3-Hydroxyhexanoyl-CoA + Nicotinamide adenine dinucleotide => 3-Oxohexanoyl-CoA + H+ + Nicotinamide adenine dinucleotide - reduced in the cytosol. 3-hydroxyacyl-CoA dehydrogenase (3-oxohexanoyl-CoA) (EC 1.1.1.35), encoded by WP_066462262.1.
- Acetyl-CoA + Hexanoyl-CoA (n-C6:0CoA) <=> 3-Oxooctanoyl-CoA + Coenzyme A in the cytosol. Acetyl-CoA C-acyltransferase (hexanoyl-CoA) (r) (EC 2.3.1.9), encoded by WP_066462386.1 or WP_066465212.1.
- 3-Oxooctanoyl-CoA + H+ + Nicotinamide adenine dinucleotide - reduced <=> (S)-3-Hydroxyoctanoyl-CoA + Nicotinamide adenine dinucleotide in the cytosol. 3-hydroxyacyl-CoA dehydrogenase (3-oxooctanoyl-CoA) (EC 1.1.1.35), encoded by WP_066462385.1.
- (S)-3-Hydroxyoctanoyl-CoA + Nicotinamide adenine dinucleotide => 3-Oxooctanoyl-CoA + H+ + Nicotinamide adenine dinucleotide - reduced in the cytosol. 3-hydroxyacyl-CoA dehydrogenase (3-oxooctanoyl-CoA) (EC 1.1.1.35), encoded by WP_066462262.1.
- Acetyl-CoA + Octanoyl-CoA (n-C8:0CoA) <=> 3-Oxodecanoyl-CoA + Coenzyme A in the cytosol. Acetyl-CoA C-acyltransferase (octanoyl-CoA) (r) (EC 2.3.1.9), encoded by WP_066462386.1 or WP_066465212.1.
- 3-Oxodecanoyl-CoA + H+ + Nicotinamide adenine dinucleotide - reduced <=> (S)-3-Hydroxydecanoyl-CoA + Nicotinamide adenine dinucleotide in the cytosol. 3-hydroxyacyl-CoA dehydrogenase (3-oxodecanoyl-CoA) (EC 1.1.1.35), encoded by WP_066462385.1.
- (S)-3-Hydroxydecanoyl-CoA <=> Trans-Dec-2-enoyl-CoA + H2O in the cytosol. 3-hydroxyacyl-CoA dehydratase (3-hydroxydecanoyl-CoA) (EC 4.2.1.74), encoded by WP_066461988.1 or WP_066462042.1 or WP_066463817.1 or WP_066464184.1 or WP_083995232.1.
- Decanoyl-CoA (n-C10:0CoA) + Flavin adenine dinucleotide oxidized <=> Trans-Dec-2-enoyl-CoA + Flavin adenine dinucleotide reduced in the cytosol. Acyl-CoA dehydrogenase (decanoyl-CoA) (EC 1.3.99.3), encoded by WP_066464698.1.
- (S)-3-Hydroxydecanoyl-CoA + Nicotinamide adenine dinucleotide => 3-Oxodecanoyl-CoA + H+ + Nicotinamide adenine dinucleotide - reduced in the cytosol. 3-hydroxyacyl-CoA dehydrogenase (3-oxodecanoyl-CoA) (EC 1.1.1.35), encoded by WP_066462262.1.
- Acetyl-CoA + Dodecanoyl-CoA (n-C12:0CoA) <=> 3-Oxotetradecanoyl-CoA + Coenzyme A in the cytosol. Acetyl-CoA C-acyltransferase (dodecanoyl-CoA) (r) (EC 2.3.1.9), encoded by WP_066465212.1.
- 3-Oxotetradecanoyl-CoA + H+ + Nicotinamide adenine dinucleotide - reduced <=> (S)-3-Hydroxytetradecanoyl-CoA + Nicotinamide adenine dinucleotide in the cytosol. 3-hydroxyacyl-CoA dehydrogenase (3-oxotetradecanoyl-CoA) (EC 1.1.1.35), encoded by WP_066462385.1.
- (S)-3-Hydroxytetradecanoyl-CoA + Nicotinamide adenine dinucleotide => 3-Oxotetradecanoyl-CoA + H+ + Nicotinamide adenine dinucleotide - reduced in the cytosol. 3-hydroxyacyl-CoA dehydrogenase (3-oxotetradecanoyl-CoA) (EC 1.1.1.35), encoded by WP_066462262.1.
- Acetyl-CoA + Tetradecanoyl-CoA (n-C14:0CoA) <=> 3-Oxohexadecanoyl-CoA + Coenzyme A in the cytosol. Acetyl-CoA C-acyltransferase (tetradecanoyl-CoA) (r) (EC 2.3.1.9), encoded by WP_066462386.1 or WP_066465212.1.
- 3-Oxohexadecanoyl-CoA + H+ + Nicotinamide adenine dinucleotide - reduced <=> (S)-3-Hydroxyhexadecanoyl-CoA + Nicotinamide adenine dinucleotide in the cytosol. 3-hydroxyacyl-CoA dehydrogenase (3-oxohexadecanoyl-CoA) (EC 1.1.1.35), encoded by WP_066462385.1.
- (S)-3-Hydroxyhexadecanoyl-CoA + Nicotinamide adenine dinucleotide => 3-Oxohexadecanoyl-CoA + H+ + Nicotinamide adenine dinucleotide - reduced in the cytosol. 3-hydroxyacyl-CoA dehydrogenase (3-oxohexadecanoyl-CoA) (EC 1.1.1.35), encoded by WP_066462262.1.
- Acetyl-CoA + ATP + Bicarbonate => ADP + H+ + Malonyl-CoA + Phosphate in the cytosol. Acetyl-CoA carboxylase (EC 6.4.1.2), encoded by WP_066461901.1 and WP_066461904.1 and WP_066465101.1 and WP_066466299.1 and WP_066466300.1.
- Acyl carrier protein + Malonyl-CoA <=> Coenzyme A + Malonyl-[acyl-carrier protein] in the cytosol. Malonyl-CoA-ACP transacylase (EC 2.3.1.86), no gene assigned.
- 3-Oxododecanoyl-CoA + Coenzyme A => Acetyl-CoA + Decanoyl-CoA (n-C10:0CoA) in the cytosol. Acetyl-CoA C-acyltransferase (decanoyl-CoA) (r) (EC 2.3.1.9), encoded by WP_066465212.1.
- 3-Oxododecanoyl-CoA + H+ + Nicotinamide adenine dinucleotide - reduced <=> (S)-3-Hydroxydodecanoyl-CoA + Nicotinamide adenine dinucleotide in the cytosol. 3-hydroxyacyl-CoA dehydrogenase (3-oxododecanoyl-CoA) (EC 1.1.1.35), encoded by WP_066462385.1.
- (S)-3-Hydroxydodecanoyl-CoA + Nicotinamide adenine dinucleotide => 3-Oxododecanoyl-CoA + H+ + Nicotinamide adenine dinucleotide - reduced in the cytosol. 3-hydroxyacyl-CoA dehydrogenase (3-oxododecanoyl-CoA) (EC 1.1.1.35), encoded by WP_066462262.1.